A KEGG organism pathway
Organism: Solibacillus silvestris StLB046 (Prokaryotes > Bacteria > Bacilli > Solibacillus)
The steps and any description are KEGG's general ones. This genome's genes are matched to them by orthology.

Reactions:
* 3-Vinylcatechol => 2-Hydroxy-6-oxoocta-2,4,7-trienoate. 3-Vinylcatechol + Oxygen <=> 2-Hydroxy-6-oxoocta-2,4,7-trienoate (R05404, EC 1.13.11.2). Catalysed by catechol 2,3-dioxygenase: SSIL_3699; catechol 2,3-dioxygenase: SSIL_0671.
* 2-Hydroxy-6-oxoocta-2,4,7-trienoate => Acrylic acid + 2-Hydroxy-2,4-pentadienoate. 2-Hydroxy-6-oxoocta-2,4,7-trienoate + H2O <=> 2-Hydroxy-2,4-pentadienoate + Acrylic acid (R05362, EC 3.7.1.9). Catalysed by 2-hydroxymuconate-semialdehyde hydrolase: SSIL_0071, SSIL_3698.

This pathway is Styrene degradation - Solibacillus silvestris StLB046.
KEGG pathway siv00643
Class: Metabolism > Xenobiotics biodegradation and metabolism
